MapMan bin: Coenzyme metabolism > thiamine pyrophosphate biosynthesis > thiazole biosynthesis > hydoxyethylthiazole kinase
Species: Citrus clementina
Database: MapMan bin assignment (PLAZA 5.0)
Identifier: 7.2.2.2
Parent bin: Coenzyme metabolism > thiamine pyrophosphate biosynthesis > thiazole biosynthesis

Genes assigned to this bin (1):
- LOC18032648 (hydroxyethylthiazole kinase)
